# Campylobacter lari 2a

Carbohydrate-active enzymes of this genome, by CAZy family (locus or protein name [GenBank protein]).
Taxonomy ID: 201
Lineage: cellular organisms; Bacteria; Pseudomonadati; Campylobacterota; Epsilonproteobacteria; Campylobacterales; Campylobacteraceae; Campylobacter
Glycoside Hydrolases (GH) in 3 proteins; GlycosylTransferases (GT) in 29 proteins; Carbohydrate Esterases (CE) in 1 proteins; Carbohydrate-Binding Modules (CBM) in 1 proteins

GH23
  UPTC5098_00841 (SlT) [XMD83765.1]
GH23+CBM50
  UPTC5098_00772 (MltD) [XMD83696.1]
GHnc
  UPTC5098_00058 [XMD83031.1]
GT2
  UPTC5098_01320 [XMD84235.1]
  UPTC5098_01306 (WaaV) [XMD84221.1]
  UPTC5098_00307 [XMD83271.1]
  UPTC5098_00305 [XMD83269.1]
  UPTC5098_01324 [XMD84239.1]
  UPTC5098_00306 [XMD83270.1]
GT2+GT2
  UPTC5098_01325 [XMD84240.1]
GT4
  UPTC5098_01334 (PglA) [XMD84249.1]
  UPTC5098_01319 [XMD84234.1]
  UPTC5098_01331 (PglH) [XMD84246.1]
  UPTC5098_01332 (PglJ) [XMD84247.1]
GT8
  UPTC5098_00315 [XMD83279.1]
GT9
  UPTC5098_01305 (Waaf2) [XMD84220.1]
  UPTC5098_01302 (Waaf1) [XMD84217.1]
  UPTC5098_01327 (WaaC) [XMD84242.1]
GT19
  UPTC5098_01456 (LpxB) [XMD84368.1]
GT28
  UPTC5098_00871 (MurG) [XMD83794.1]
GT30
  UPTC5098_01065 (KdtA) [XMD83982.1]
GT32
  UPTC5098_01321 [XMD84236.1]
GT51
  UPTC5098_01594 (PbpB) [XMD84489.1]
  UPTC5098_01141 (PbpA) [XMD84058.1]
GT66
  UPTC5098_01333 (PglB) [XMD84248.1]
GT82
  UPTC5098_01318 [XMD84233.1]
GT107+GT107
  UPTC5098_00329 (KpsC) [XMD83292.1]
GT119
  UPTC5098_00726 (RodA) [XMD83650.1]
  UPTC5098_00613 (FtsW) [XMD83546.1]
GTnc
  UPTC5098_00760 [XMD83684.1]
  UPTC5098_01405 (PseG) [XMD84317.1]
  UPTC5098_00304 [XMD83268.1]
CE11
  UPTC5098_00220 (LpxC) [XMD83187.1]